RNA processing > RNA modification > tRNA-derived fragment biogenesis
Brachypodium distachyon, MapMan bin assignment (PLAZA 5.0)

Identifier: 16.5.11
Parent bin: RNA processing > RNA modification
Child terms with annotated genes: RNA processing > RNA modification > tRNA-derived fragment biogenesis > T2-type RNase (RNS) (4)

RNA processing > RNA modification > tRNA-derived fragment biogenesis > T2-type RNase (RNS) (4):
LOC100838612, LOC100840297, LOC100833857, LOC100831122
